# MAPK signaling pathway - Caenorhabditis elegans (nematode)
KEGG pathway cel04010
Organism: Caenorhabditis elegans (nematode) (Eukaryotes > Animals > other Ecdysozoa > Nematodes)
The steps and any description are KEGG's general ones. This genome's genes are matched to them by orthology.
Class: Environmental Information Processing > Signal transduction

The mitogen-activated protein kinase (MAPK) cascade is a highly conserved module that is involved in various cellular functions, including cell proliferation, differentiation and migration. Mammals express at least four distinctly regulated groups of MAPKs, extracellular signal-related kinases (ERK)-1/2, Jun amino-terminal kinases (JNK1/2/3), p38 proteins (p38alpha/beta/gamma/delta) and ERK5, that are activated by specific MAPKKs: MEK1/2 for ERK1/2, MKK3/6 for the p38, MKK4/7 (JNKK1/2) for the JNKs, and MEK5 for ERK5. Each MAPKK, however, can be activated by more than one MAPKKK, increasing the complexity and diversity of MAPK signalling. Presumably each MAPKKK confers responsiveness to distinct stimuli. For example, activation of ERK1/2 by growth factors depends on the MAPKKK c-Raf, but other MAPKKKs may activate ERK1/2 in response to pro-inflammatory stimuli.

## Interactions and regulation (reference wiring, genes placed by orthology)
Key: -> activation, -| inhibition, => induced expression, =| repressed expression, --- binding, -+- dissociation, ..> indirect effect, -/- lost interaction, ... state change.
3',5'-Cyclic AMP -> pxf-1; kin-1
pxf-1 -> let-60/ras-1/ras-2
let-60/ras-1/ras-2 -> lin-45
lin-45 phosphorylates mek-2
mek-2 phosphorylates mpk-1
mpk-1 --- lmtr-3
mpk-1 phosphorylates mnk-1, rskn-1, lin-1 and mxl-3/mxl-1
lmtr-3 --- mek-2
rskn-1 phosphorylates atf-4
mnk-1 phosphorylates atf-4
kin-1 phosphorylates rap-1
rap-1 -> lin-45
Diacylglycerol -> pkc-2; kin-1
pkc-2 phosphorylates let-60/ras-1/ras-2
let-756 -> let-23 group (let-23, daf-2, ver-3, ver-1, svh-2)
sos-1 --- sem-5
sos-1 -> let-60/ras-1/ras-2
sem-5 --- let-23 group
vhp-1/lip-1 -| mpk-1 (dephosphorylation)
hsp-1 group (hsp-1, F44E5.4, hsp-70, F44E5.5, F11F1.1) -| jnk-1/kgb-1/kgb-2
jnk-1/kgb-1/kgb-2 --- ced-2
jnk-1/kgb-1/kgb-2 phosphorylates lin-1
ced-10 group (ced-10, mig-2, rac-2, cdc-42, crp-1) -> pak-1/max-2
mlk-1 phosphorylates mek-1
mek-1 phosphorylates jnk-1/kgb-1/kgb-2
vhp-1/lip-1 -| jnk-1/kgb-1/kgb-2; pmk-2/pmk-1/pmk-3 (dephosphorylation)
pmk-2/pmk-1/pmk-3 phosphorylates lin-1, mxl-3/mxl-1, mak-2 and rskn-2
rskn-2 phosphorylates atf-4
mak-2 phosphorylates atf-4
tap-1 -> Y105C5A.24/mom-4
Y105C5A.24/mom-4 phosphorylates sek-1 and lit-1
sek-1 phosphorylates pmk-2/pmk-1/pmk-3
dlk-1 phosphorylates mek-1
zak-1 phosphorylates mek-1
akt-2/akt-1 -| nsy-1; mkk-4/sek-6/sek-3 (phosphorylation)
mkk-4/sek-6/sek-3 --- ced-2; fln-1/fln-2; arr-1
mkk-4/sek-6/sek-3 phosphorylates jnk-1/kgb-1/kgb-2
nsy-1 phosphorylates sek-1
mtk-1 -> sek-1 (phosphorylation)
ppm-1.A -| Y105C5A.24/mom-4 (dephosphorylation)
pph-5 -| nsy-1 (dephosphorylation)

## Genes
egl-19 (CELE_C48A7.1): Voltage-dependent L-type calcium channel subunit alpha [K04851]
cca-1 (CELE_C54D2.5): Voltage-dependent T-type calcium channel subunit alpha [K04854]
ccb-1 (CELE_T28F2.5): Guanylate kinase/L-type calcium channel beta subunit domain-containing protein [K04863]
kin-1 (CELE_ZK909.2): Protein kinase domain-containing protein [K04345; EC 2.7.11.11]
pkc-2 (CELE_E01H11.1): Protein kinase C [K02677; EC 2.7.11.13]
gpa-12 (CELE_F18G5.3): Guanine nucleotide-binding protein alpha-12 subunit [K04346]
tax-6 (CELE_C02F4.2): Serine/threonine-protein phosphatase 2B catalytic subunit [K04348; EC 3.1.3.16]
cnb-1 (CELE_F55C10.1): EF-hand domain-containing protein [K06268]
pxf-1 (CELE_T14G10.2): Rap guanine nucleotide exchange factor [K08018]
rap-1 (CELE_C27B7.8): Ras-related protein Rap-1 [K04353]
let-756 (CELE_C05D11.4): Protein let-756 [K04358]
let-23 (CELE_ZK1067.1): receptor protein-tyrosine kinase [K04361; EC 2.7.10.1]
daf-2 (CELE_Y55D5A.5): Insulin-like receptor subunit beta [K04527; EC 2.7.10.1]
ver-3 (CELE_F59F3.1): Tyrosine-protein kinase receptor ver-3 [K05096; EC 2.7.10.1]
ver-1 (CELE_T17A3.1): Protein ver-1 [K05096; EC 2.7.10.1]
svh-2 (CELE_T14E8.1): Tyrosine-protein kinase receptor svh-2 [K05099; EC 2.7.10.1]
sem-5 (CELE_C14F5.5): Sex muscle abnormal protein 5 [K04364]
sos-1 (CELE_T28F12.3): Son of sevenless homolog [K03099]
let-60 (CELE_ZK792.6): Ras protein let-60 [K07827]
ras-1 (CELE_C44C11.1): R-RAS related [K07830]
ras-2 (CELE_F17C8.4): R-RAS related [K07831]
lin-45 (CELE_Y73B6A.5): Non-specific serine/threonine protein kinase [K04365; EC 2.7.11.1]
mek-2 (CELE_Y54E10BL.6): Dual specificity mitogen-activated protein kinase kinase mek-2 [K04368; EC 2.7.12.2]
lmtr-3 (CELE_C06H2.6): Late endosomal/lysosomal adaptor and MAPK and MTOR activator 5 [K04370]
mpk-1 (CELE_F43C1.2): Mitogen-activated protein kinase mpk-1 [K04371; EC 2.7.11.24]
mnk-1 (CELE_R166.5): MAP kinase-interacting serine/threonine-protein kinase mnk-1 [K04372; EC 2.7.11.1]
rskn-1 (CELE_T01H8.1): Ribosomal protein S6 kinase [K04373; EC 2.7.11.1]
atf-4 (CELE_T04C10.4): Transcription factor atf-4 homolog [K04374]
lin-1 (CELE_C37F5.1): ETS domain-containing protein [K04375]
ced-10 (CELE_C09G12.8): Ras-related protein ced-10 [K04392]
mig-2 (CELE_C35C5.4): Ras-related C3 botulinum toxin substrate 1 [K04392]
rac-2 (CELE_K03D3.10): Ras-related protein rac-2 [K04392]
cdc-42 (CELE_R07G3.1): Cell division control protein 42 homolog [K04393]
crp-1 (CELE_Y32F6B.3): Cdc-42 Related Protein [K04393]
pik-1 (CELE_K09B11.1): Pelle-like serine/threonine-protein kinase pik-1 [K04730; EC 2.7.11.1]
tap-1 (CELE_C44H4.5): TGF-beta-activated kinase 1 and MAP3K7-binding protein 1 [K04403]
Y17G9B.5 (CELE_Y17G9B.5): Evolutionarily conserved signaling intermediate in Toll pathway, mitochondrial [K04405]
pak-1 (CELE_C09B8.7): Serine/threonine-protein kinase pak-1 [K04409; EC 2.7.11.1]
max-2 (CELE_Y38F1A.10): Serine/threonine-protein kinase max-2 [K04409; EC 2.7.11.1]
cst-1 (CELE_F14H12.4): Serine/threonine-protein kinase cst-1 37kDa subunit [K04412]
cst-2 (CELE_C24A8.4): Protein kinase domain-containing protein [K04412]
mlk-1 (CELE_K11D12.10): Mitogen-activated protein kinase kinase kinase mlk-1 [K04417; EC 2.7.11.25]
dlk-1 (CELE_F33E2.2): Mitogen-activated protein kinase kinase kinase dlk-1 [K04422; EC 2.7.11.25]
zak-1 (CELE_R13F6.6): Mitogen-activated protein kinase kinase kinase zak-1 [K04424; EC 2.7.11.25]
nsy-1 (CELE_F59A6.1): Mitogen-activated protein kinase kinase kinase nsy-1 [K04426; EC 2.7.11.25]
Y105C5A.24 (CELE_Y105C5A.24): mitogen-activated protein kinase kinase kinase [K04427; EC 2.7.11.25]
mom-4 (CELE_F52F12.3): Mitogen-activated protein kinase kinase kinase mom-4 [K04427; EC 2.7.11.25]
mtk-1 (CELE_B0414.7): Protein kinase domain-containing protein [K04428; EC 2.7.11.25]
mkk-4 (CELE_F42G10.2): MAP kinase kinase mkk-4 [K04430; EC 2.7.12.2]
sek-6 (CELE_VZC374L.1): Protein kinase domain-containing protein [K04430; EC 2.7.12.2]
sek-3 (CELE_ZC449.3): Protein kinase domain-containing protein [K04430; EC 2.7.12.2]
mek-1 (CELE_K08A8.1): Dual specificity mitogen-activated protein kinase kinase mek-1 [K04431; EC 2.7.12.2]
sek-1 (CELE_R03G5.2): Dual specificity mitogen-activated protein kinase kinase sek-1 [K04433; EC 2.7.12.2]
fln-1 (CELE_Y66H1B.2): Calponin-homology (CH) domain-containing protein [K04437]
fln-2 (CELE_C23F12.1): Calponin-homology (CH) domain-containing protein [K04437]
ced-2 (CELE_Y41D4B.13): Cell death abnormality protein 2 [K04438]
arr-1 (CELE_F53H8.2): Beta-arrestin arr-1 [K04439]
jnk-1 (CELE_B0478.1): Stress-activated protein kinase jnk-1 [K04440; EC 2.7.11.24]
kgb-1 (CELE_T07A9.3): GLH-binding kinase 1 [K04440; EC 2.7.11.24]
kgb-2 (CELE_ZC416.4): Stress-activated protein kinase JNK [K04440; EC 2.7.11.24]
pmk-2 (CELE_F42G8.3): Mitogen-activated protein kinase pmk-2 [K04441; EC 2.7.11.24]
pmk-1 (CELE_B0218.3): Mitogen-activated protein kinase pmk-1 [K04441; EC 2.7.11.24]
pmk-3 (CELE_F42G8.4): Mitogen-activated protein kinase pmk-3 [K04441; EC 2.7.11.24]
mak-2 (CELE_C44C8.6): MAP kinase-activated protein kinase mak-2 [K04443; EC 2.7.11.1]
rskn-2 (CELE_C54G4.1): Ribosomal protein S6 kinase [K04445; EC 2.7.11.1]
mxl-3 (CELE_F46G10.6): Protein mxl-3 [K04453]
mxl-1 (CELE_T19B10.11): Max-like protein 1 [K04453]
akt-2 (CELE_F28H6.1): Serine/threonine-protein kinase akt-2 [K04456; EC 2.7.11.1]
akt-1 (CELE_C12D8.10): Serine/threonine-protein kinase akt-1 [K04456; EC 2.7.11.1]
vhp-1 (CELE_F08B1.1): protein-tyrosine-phosphatase [K04459; EC 3.1.3.16, 3.1.3.48]
lip-1 (CELE_C05B10.1): Dual specificity protein phosphatase lip-1 [K04459; EC 3.1.3.16, 3.1.3.48]
pph-5 (CELE_Y39B6A.2): Serine/threonine-protein phosphatase 5 [K04460; EC 3.1.3.16]
ppm-1.A (CELE_F25D1.1): Protein phosphatase ppm-1.A [K04461; EC 3.1.3.16]
hsp-1 (CELE_F26D10.3): Heat shock protein hsp-1 [K03283]
F44E5.4 (CELE_F44E5.4): Heat shock protein 70 [K03283]
hsp-70 (CELE_C12C8.1): Heat shock protein 70 [K03283]
F44E5.5 (CELE_F44E5.5): Heat shock protein 70 [K03283]
F11F1.1 (CELE_F11F1.1): DUF148 domain-containing protein [K03283]
mpk-2 (CELE_C04G6.1): Mitogen-activated protein kinase [K04464; EC 2.7.11.24]
lit-1 (CELE_W06F12.1): Serine/threonine kinase NLK [K04468; EC 2.7.11.24]
